One subsystem of AGORA2 Haemophilus parainfluenzae 215035 2 ISO5, a genome-scale metabolic model of Haemophilus parainfluenzae 215035 2 ISO5, version 2.01: 9 reactions and 7 genes.
Reactions are grouped by the subsystem they have in other AGORA2 strains.

reaction | equation | compartment | EC | gene rule | PMID
anthranilate synthase | chorismate + L-glutamine => anthranilate + L-glutamate + H+ + Pyruvate | cytoplasm | 4.1.3.27 | Haemophilus_parainfluenzae_215035_2_ISO5__.RAST.CDS.1867 and Haemophilus_parainfluenzae_215035_2_ISO5__.RAST.CDS.1866 | -
anthranilate phosphoribosyltransferase | anthranilate + 5-Phospho-alpha-D-ribose 1-diphosphate => Diphosphate + N-(5-Phospho-D-ribosyl)anthranilate | cytoplasm | 2.4.2.18 | Haemophilus_parainfluenzae_215035_2_ISO5__.RAST.CDS.1869 | -
phosphoribosylanthranilate isomerase | N-(5-Phospho-D-ribosyl)anthranilate <=> 1-(2-Carboxyphenylamino)-1-deoxy-D-ribulose 5-phosphate | cytoplasm | 5.3.1.24 | Haemophilus_parainfluenzae_215035_2_ISO5__.RAST.CDS.1870 | -
indole-3-glycerol-phosphate synthase | 1-(2-Carboxyphenylamino)-1-deoxy-D-ribulose 5-phosphate + H+ => C-(3-Indolyl)-glycerol 3-phosphate + CO2 + H2O | cytoplasm | 4.1.1.48 | Haemophilus_parainfluenzae_215035_2_ISO5__.RAST.CDS.1870 | -
tryptophan synthase (indoleglycerol phosphate) | C-(3-Indolyl)-glycerol 3-phosphate + L-serine => Glyceraldehyde 3-phosphate + H2O + L-tryptophan | cytoplasm | 4.2.1.20 | Haemophilus_parainfluenzae_215035_2_ISO5__.RAST.CDS.1873 and Haemophilus_parainfluenzae_215035_2_ISO5__.RAST.CDS.1872 | -
(1S,2R)-1-C-(indol-3-yl)glycerol 3-phosphate | C-(3-Indolyl)-glycerol 3-phosphate <=> Glyceraldehyde 3-phosphate + Indole | cytoplasm | 4.2.1.20 | Haemophilus_parainfluenzae_215035_2_ISO5__.RAST.CDS.1873 and Haemophilus_parainfluenzae_215035_2_ISO5__.RAST.CDS.1872 | -
tryptophan synthase (indole) | Indole + L-serine => H2O + L-tryptophan | cytoplasm | 4.2.1.122, 4.2.1.20 | Haemophilus_parainfluenzae_215035_2_ISO5__.RAST.CDS.1873 and Haemophilus_parainfluenzae_215035_2_ISO5__.RAST.CDS.1872 | -
Tryptophanase (L-tryptophan) irreversible | H2O + L-tryptophan => Indole + Ammonium + Pyruvate | cytoplasm | - | Haemophilus_parainfluenzae_215035_2_ISO5__.RAST.CDS.1401 | -
anthranilate synthase 2 | chorismate + Ammonium => anthranilate + H2O + H+ + Pyruvate | cytoplasm | 4.1.3.27 | Haemophilus_parainfluenzae_215035_2_ISO5__.RAST.CDS.1866 and Haemophilus_parainfluenzae_215035_2_ISO5__.RAST.CDS.1867 | -

Subsystem: Tryptophan metabolism